Organism: Arabidopsis thaliana
Source: MapMan bin assignment (Mercator4 X4, Ensembl Plants 39)

Genes assigned to this bin (1):
- GPS1 (geranyl diphosphate synthase 1)

MapMan bin: Coenzyme metabolism > prenylquinone synthesis > plastoquinone synthesis > SPS3 solanesyl diphosphate synthase
Identifier: 7.8.3.1
Parent bin: Coenzyme metabolism > prenylquinone synthesis > plastoquinone synthesis
